Organism: Ralstonia pseudosolanacearum GMI1000. Proteins placed by automatic annotation (unreviewed entries).

Sub-pathway: glycolate from 2-phosphoglycolate
Step 1 of 1: phosphoglycolate phosphatase (EC 3.1.3.18). Genes: gph (RSc2880, Q8XVF1), gph (RSc0581, Q8Y1V8)
  2-phosphoglycolate + H2O = glycolate + phosphate [RHEA:14369]

Pathway: glycolate biosynthesis (organic acid metabolism) in Ralstonia pseudosolanacearum GMI1000.
